Erythritol degradation in Loktanella salsilacus

Class: Carbohydrate metabolism. Proteins placed by automatic annotation (unreviewed entries).

Member: L-erythrulose-1-phosphate isomerase (EC 5.3.1.33). Genes: tpiA (SAMN04488004_101114, A0A1I4BSL3)
  L-erythrulose 1-phosphate = D-erythrulose 4-phosphate [RHEA:49588]
